Pathway: Methane metabolism - Nocardioides pymetrozini R1-1
KEGG pathway npk00680
Organism: Nocardioides pymetrozini R1-1
The steps and any description are KEGG's general ones. This genome's genes are matched to them by orthology.
Only part of this genome's gene assignments is listed here.
Class: Metabolism > Energy metabolism

## Reactions
* (2S)-Lactyl-2-diphospho-5'-guanosine + 7,8-Didemethyl-8-hydroxy-5-deazariboflavin => Coenzyme F420-0. 7,8-Didemethyl-8-hydroxy-5-deazariboflavin + (2S)-Lactyl-2-diphospho-5'-guanosine <=> Coenzyme F420-0 + GMP (R09398, EC 2.7.8.28). Catalysed by LPPG:FO 2-phospho-L-lactate transferase: cofD (ACJ5H2_15590).
* Enolpyruvoyl-2-diphospho-5'-guanosine + 7,8-Didemethyl-8-hydroxy-5-deazariboflavin => Dehydro coenzyme F420-0. Enolpyruvoyl-2-diphospho-5'-guanosine + 7,8-Didemethyl-8-hydroxy-5-deazariboflavin <=> GMP + Dehydro coenzyme F420-0 (R12648, EC 2.7.8.28). Catalysed by LPPG:FO 2-phospho-L-lactate transferase: cofD.
